A KEGG organism pathway
Organism: Ignatzschineria rhizosphaerae (Prokaryotes > Bacteria > other Gammaproteobacteria > Ignatzschineria)
Genes are placed on KEGG's reference pathway by orthology. The organism may not use every step.
Only part of this genome's gene assignments is listed here.

Reaction sequence 1 (genes listed for only part of it):
1) Nitrate => Nitrite. Nitrite + Acceptor + H2O <=> Nitrate + Reduced acceptor (R00798, EC 1.7.99.-). Catalysed by nitrate reductase / nitrite oxidoreductase, alpha subunit: MMG00_04600; nitrate reductase / nitrite oxidoreductase, beta subunit: narH (MMG00_04605); nitrate reductase gamma subunit: narI (MMG00_04615). Alternatively: Nitrate + Hydroquinone <=> Nitrite + Quinone + H2O (R09497, EC 1.7.5.1). Catalysed by nitrate reductase / nitrite oxidoreductase, alpha subunit: MMG00_04600; nitrate reductase / nitrite oxidoreductase, beta subunit: narH; nitrate reductase gamma subunit: narI.
2) Nitrite => Ammonia. Reaction R00787 or R05712.

Further reactions:
- Carbamoyl phosphate => Carbamate. ATP + Carbamate <=> ADP + Carbamoyl phosphate (R01395, EC 2.7.2.2). Catalysed by carbamate kinase: MMG00_06865, arcC (MMG00_07360).
- Ammonia => L-Glutamine. ATP + L-Glutamate + Ammonia <=> ADP + Orthophosphate + L-Glutamine (R00253, EC 6.3.1.2). Catalysed by glutamine synthetase: glnA (MMG00_07680).
- CO2 => HCO3-. HCO3- + H+ <=> CO2 + H2O (R10092, EC 4.2.1.1). Catalysed by carbonic anhydrase: MMG00_05055, MMG00_08535.
- 2-Nitropropane => Nitrite. Ethylnitronate + Oxygen + Reduced FMN <=> Acetaldehyde + Nitrite + FMN + H2O (R00025, EC 1.13.12.16). Catalysed by nitronate monooxygenase: MMG00_08200.
- Formamide => Ammonia + Formate. Formamide + H2O <=> Formate + Ammonia (R00524, EC 3.5.1.49). Catalysed by formamidase: MMG00_09955.

Other genes on the map:
- MMG00_04595: MFS transporter [K02575]

This pathway is Nitrogen metabolism - Ignatzschineria rhizosphaerae.
KEGG pathway ign00910
Class: Metabolism > Energy metabolism
